# Oxidative phosphorylation - Thermosipho ferrireducens
KEGG pathway tfe00190
Organism: Thermosipho ferrireducens (Prokaryotes > Bacteria > Thermotogota > Thermosipho)
Projected from a reference pathway through KEGG orthologs, so not all of it need apply to this organism.
Class: Metabolism > Energy metabolism

[Reactions]
  Ubiquinone + NADH + H+ => Ubiquinol + NAD+. Ubiquinone + NADH + H+ + 4 H+ <=> Ubiquinol + NAD+ + 4 H+ (R11945, EC 7.1.1.2). Catalysed by NADH-quinone oxidoreductase subunit B: JYK00_00480; NADH-quinone oxidoreductase subunit C: JYK00_00485; NADH-quinone oxidoreductase subunit D: JYK00_00490; NADH-quinone oxidoreductase subunit E: JYK00_00820, JYK00_00835; NADH-quinone oxidoreductase subunit F: nuoF (JYK00_00815), nuoF (JYK00_00825); NADH-quinone oxidoreductase subunit H: JYK00_00475; NADH-quinone oxidoreductase subunit N: JYK00_00465.

[Other genes on the map]
  JYK00_05310: F0F1 ATP synthase subunit alpha [K02111; EC 7.1.2.2, 7.2.2.1]
  atpD (JYK00_05300): F0F1 ATP synthase subunit beta [K02112; EC 7.1.2.2, 7.2.2.1]
  atpG (JYK00_05305): ATP synthase F1 subunit gamma [K02115]
  JYK00_05315: F0F1 ATP synthase subunit delta [K02113]
  JYK00_05295: F0F1 ATP synthase subunit epsilon [K02114]
  JYK00_05330: F0F1 ATP synthase subunit A [K02108]
  atpF (JYK00_05320): F0F1 ATP synthase subunit B [K02109]
  JYK00_05325: F0F1 ATP synthase subunit C [K02110]

[Modules complete in this genome]
  F-type ATPase, prokaryotes and chloroplasts (M00157)
